Organism: Coffea canephora
Source: MapMan bin assignment (PLAZA 5.0)

Genes assigned to this bin (11):
Cc06_g13690, Cc05_g05160, Cc11_g10150, Cc11_g09540, Cc07_g04750, Cc08_g06390, Cc05_g01990, Cc01_g14750, Cc07_g00200, Cc04_g07160, Cc06_g20840

MapMan bin: RNA biosynthesis > transcriptional regulation > C2C2 transcription factor superfamily > transcription factor (BBX-CO)
Identifier: 15.5.1.2
Parent bin: RNA biosynthesis > transcriptional regulation > C2C2 transcription factor superfamily
